# Glyoxylate and dicarboxylate metabolism - Candidatus Borrelia fainii
KEGG pathway bfai00630
Organism: Candidatus Borrelia fainii (Prokaryotes > Bacteria > Spirochaetota > Borrelia)
Derived from the reference map by orthology, which does not show that the pathway is active here.
Class: Metabolism > Carbohydrate metabolism

[Reactions]
* Acetyl-CoA => Acetoacetyl-CoA. 2 Acetyl-CoA <=> CoA + Acetoacetyl-CoA (R00238, EC 2.3.1.9). Catalysed by acetyl-CoA C-acetyltransferase: BOFE_07470.
* 2-Phosphoglycolate => Glycolate. 2-Phosphoglycolate + H2O <=> Glycolate + Orthophosphate (R01334, EC 3.1.3.18). Catalysed by phosphoglycolate phosphatase: BOFE_01970.
* Glycine => L-Serine. 5,10-Methylenetetrahydrofolate + Glycine + H2O <=> Tetrahydrofolate + L-Serine (R00945, EC 2.1.2.1). Catalysed by glycine hydroxymethyltransferase: glyA (BOFE_02680).
